Membrane Lipid Metabolism in Demequina lutea NBRC 106155
Subsystem of EMBL GEMs Demequina lutea NBRC 106155, a genome-scale metabolic model of Demequina lutea NBRC 106155. It holds 9 reactions and 3 genes.
The model file names no subsystems; reactions are grouped by the subsystem or pathway that their identifiers have in BiGG, VMH, KEGG or MetaCyc, so a group may be only a fragment of its pathway.

reaction | equation | compartment | EC | gene rule | PMID
Acetyl-CoA C-acyltransferase (hexanoyl-CoA) (r) | Acetyl-CoA + Hexanoyl-CoA (n-C6:0CoA) ⇌ 3-Oxooctanoyl-CoA + CoA | cytosol | 2.3.1.9 | - | -
Acetyl-CoA C-acyltransferase (dodecanoyl-CoA) (r) | Acetyl-CoA + Dodecanoyl-CoA (n-C12:0CoA) ⇌ 3-Oxotetradecanoyl-CoA + CoA | cytosol | 2.3.1.9 | - | -
Acetyl-CoA carboxylase | Acetyl-CoA + ATP + Bicarbonate → ADP + H+ + Malonyl-CoA + Phosphate | cytosol | 6.4.1.2 | - | -
Malonyl-CoA-ACP transacylase | Acyl carrier protein + Malonyl-CoA ⇌ CoA + Malonyl-[acyl-carrier protein] | cytosol | 2.3.1.86 | WP_062075361.1 | -
Beta-ketoacyl-ACP synthase | Acetyl-ACP + H+ + Malonyl-[acyl-carrier protein] → Acyl carrier protein + Acetoacetyl-ACP + CO2 | cytosol | 2.3.1.86 | WP_062075358.1 | -
Acetyl-CoA ACP transacylase | Acyl carrier protein + Acetyl-CoA ⇌ Acetyl-ACP + CoA | cytosol | 2.3.1.86 | WP_062075358.1 | -
Beta-ketoacyl-ACP synthase (2) | Acetyl-CoA + H+ + Malonyl-[acyl-carrier protein] → Acetoacetyl-ACP + CO2 + CoA | cytosol | 2.3.1.180 | WP_062075358.1 | -
3-hydroxy-myristoyl-ACP synthesis | Dodecanoyl-ACP (n-C12:0ACP) + 2 H+ + Malonyl-[acyl-carrier protein] + NADPH → (R)-3-Hydroxytetradecanoyl-[acyl-carrier protein] + Acyl carrier protein + CO2 + NADP+ | cytosol | - | WP_062074964.1 and WP_062075358.1 | -
Malonyl-ACP decarboxylase | H+ + Malonyl-[acyl-carrier protein] → Acetyl-ACP + CO2 | cytosol | 4.1.1.87 | WP_062075358.1 | -

Genes: WP_062075358.1, WP_062074964.1, WP_062075361.1